Phytohormone action > signalling peptides > NCRP (non-cysteine-rich-peptide) category > CIF-peptide activity > CIF/TWS1-peptide receptor (GSO)
Coffea canephora, MapMan bin assignment (PLAZA 5.0)

Identifier: 11.10.1.4.3
Parent bin: Phytohormone action > signalling peptides > NCRP (non-cysteine-rich-peptide) category > CIF-peptide activity

Genes assigned to this bin (2):
- Cc09_g04690
- Cc04_g12300
